Reactions with no subsystem in Ectocarpus fasciculatus (part 2 of 13)
Subsystem of 16bestgem Ectocarpus fasciculatus MALE, a genome-scale metabolic model of Ectocarpus fasciculatus. It holds 1063 reactions and 3457 genes.

83. RXN-14998
   a complement C5 precursor + H2O <-> a complement 5 α chain + a peptide  (cytosol)
   Genes: (E_fasciculatus_M_contig1_316_1) or (E_fasciculatus_M_contig13_2722_1) or (E_fasciculatus_M_contig194_6075_1) or (E_fasciculatus_M_contig60_15533_1 and E_fasciculatus_M_contig60_15535_1) or (E_fasciculatus_M_contig74_17082_1) or (E_fasciculatus_M_contig22_7352_1) or (E_fasciculatus_M_contig22_7361_1)

84. 3.4.21.92-RXN
   H2O + a protein -> 2 a peptide + 2 H+  (cytosol)
   Genes: (E_fasciculatus_M_contig14_3261_1) or (E_fasciculatus_M_contig31_10521_1)

85. 3.4.21.92-RXN
   H2O + a protein -> 2 a peptide  (cytosol)
   Genes: E_fasciculatus_M_contig199_6233_1 and E_fasciculatus_M_contig1_201_1 and E_fasciculatus_M_contig2_6369_1

86. 3.4.21.92-RXN
   H2O + a protein -> 2 a peptide + 2 H+  (cytosol)
   Genes: (E_fasciculatus_M_contig10_672_1) or (E_fasciculatus_M_contig52_14365_1)

87. 3.4.21.92-RXN
   a protein + H2O -> 2 a peptide + 2 H+  (cytosol)
   Genes: E_fasciculatus_M_contig52_14425_1

88. 3.4.21.92-RXN
   a protein + H2O -> 2 a peptide + 2 H+  (cytosol)
   Genes: E_fasciculatus_M_contig1_162_1

89. 3.4.21.92-RXN
   a protein + H2O -> 2 a peptide + 2 H+  (cytosol)
   Genes: (E_fasciculatus_M_contig8_17683_1) or (E_fasciculatus_M_contig6_15320_1) or (E_fasciculatus_M_contig26_8685_1) or (E_fasciculatus_M_contig252_8470_1) or (E_fasciculatus_M_contig13_2648_1)

90. 3.4.21.92-RXN
   H2O + a protein -> 2 a peptide + 2 H+  (cytosol)
   Genes: (E_fasciculatus_M_contig194_6075_1) or (E_fasciculatus_M_contig1_316_1) or (E_fasciculatus_M_contig60_15533_1 and E_fasciculatus_M_contig60_15535_1) or (E_fasciculatus_M_contig74_17082_1) or (E_fasciculatus_M_contig13_2722_1) or (E_fasciculatus_M_contig22_7352_1) or (E_fasciculatus_M_contig22_7361_1)

91. 3.4.21.92-RXN
   a protein + H2O -> 2 a peptide + 2 H+  (cytosol)
   Genes: E_fasciculatus_M_contig1_97_1 and E_fasciculatus_M_contig1_96_1 and E_fasciculatus_M_contig19_5841_1

92. 3.4.21.92-RXN
   a protein + ATP + 2 H2O -> 2 a peptide + ADP + phosphate + 3 H+  (cytosol)
   Genes: (E_fasciculatus_M_contig42_12894_1) or (E_fasciculatus_M_contig121_2217_1) or (E_fasciculatus_M_contig224_7526_1) or (E_fasciculatus_M_contig80_17815_1) or (E_fasciculatus_M_contig157_4302_1) or (E_fasciculatus_M_contig29_9618_1) or (E_fasciculatus_M_contig26_8747_1) or (E_fasciculatus_M_contig26_8719_1) or (E_fasciculatus_M_contig18_5437_1) or (E_fasciculatus_M_contig13_2732_1)

93. 3.4.21.92-RXN
   a protein + H2O -> 2 a peptide + 2 H+  (cytosol)
   Genes: (E_fasciculatus_M_contig359_11410_1) or (E_fasciculatus_M_contig105_992_1) or (E_fasciculatus_M_contig2_6281_1) or (E_fasciculatus_M_contig96_18974_1 and E_fasciculatus_M_contig107_1115_1) or (E_fasciculatus_M_contig4_12179_1)

94. 3.4.21.92-RXN
   a protein + H2O -> 2 a peptide + 2 H+  (cytosol)
   Genes: (E_fasciculatus_M_contig15_3937_1 and E_fasciculatus_M_contig18_5365_1) or (E_fasciculatus_M_contig30_10188_1 and E_fasciculatus_M_contig248_8225_1) or (E_fasciculatus_M_contig30_10188_1) or (E_fasciculatus_M_contig18_5365_1) or (E_fasciculatus_M_contig248_8225_1) or (E_fasciculatus_M_contig15_3937_1) or (E_fasciculatus_M_contig96_18974_1 and E_fasciculatus_M_contig107_1115_1) or (E_fasciculatus_M_contig2_6281_1) or (E_fasciculatus_M_contig4_12179_1) or (E_fasciculatus_M_contig42_12880_1)

95. 3.4.21.92-RXN
   H2O + a protein -> 2 a peptide + 2 H+  (cytosol)
   Genes: (E_fasciculatus_M_contig193_6057_1) or (E_fasciculatus_M_contig42_12880_1) or (E_fasciculatus_M_contig96_18974_1 and E_fasciculatus_M_contig107_1115_1) or (E_fasciculatus_M_contig4_12179_1) or (E_fasciculatus_M_contig15_3937_1 and E_fasciculatus_M_contig18_5365_1) or (E_fasciculatus_M_contig2_6281_1)

96. 3.4.21.92-RXN
   H2O + a protein -> 2 a peptide + 2 H+  (cytosol)
   Genes: (E_fasciculatus_M_contig30_10152_1) or (E_fasciculatus_M_contig8_17583_1) or (E_fasciculatus_M_contig28_9205_1)

97. 3.4.21.92-RXN
   a protein + H2O -> 2 a peptide + 2 H+  (cytosol)
   Genes: E_fasciculatus_M_contig10_645_1

98. 3.4.21.92-RXN
   H2O + a protein -> 2 a peptide + 2 H+  (cytosol)
   Genes: (E_fasciculatus_M_contig41_12693_1 and E_fasciculatus_M_contig7_16558_1) or (E_fasciculatus_M_contig39_11967_1) or (E_fasciculatus_M_contig7_16558_1) or (E_fasciculatus_M_contig41_12693_1) or (E_fasciculatus_M_contig37_11651_1)

99. 3.4.21.92-RXN
   H2O + a protein -> 2 a peptide + 2 H+  (cytosol)
   Genes: E_fasciculatus_M_contig45_13334_1

100. 3.4.21.92-RXN
   a protein + H2O -> 2 a peptide + 2 H+  (cytosol)
   Genes: (E_fasciculatus_M_contig112_1551_1) or (E_fasciculatus_M_contig45_13334_1) or (E_fasciculatus_M_contig85_18103_1)

101. 3.4.21.92-RXN
   a protein + H2O -> 2 a peptide + 2 H+  (cytosol)
   Genes: (E_fasciculatus_M_contig41_12693_1 and E_fasciculatus_M_contig7_16558_1) or (E_fasciculatus_M_contig7_16558_1) or (E_fasciculatus_M_contig41_12693_1)

102. 3.4.21.92-RXN
   H2O + a protein -> 2 a peptide + 2 H+  (cytosol)
   Genes: (E_fasciculatus_M_contig37_11651_1) or (E_fasciculatus_M_contig45_13334_1) or (E_fasciculatus_M_contig85_18103_1) or (E_fasciculatus_M_contig7_16558_1) or (E_fasciculatus_M_contig41_12693_1) or (E_fasciculatus_M_contig41_12693_1 and E_fasciculatus_M_contig7_16558_1)

103. 3.4.21.92-RXN
   H2O + a protein -> 2 a peptide + 2 H+  (cytosol)
   Genes: (E_fasciculatus_M_contig32_10732_1) or (E_fasciculatus_M_contig102_860_1)

104. 3.4.21.92-RXN
   H2O + a protein -> 2 a peptide + 2 H+  (cytosol)
   Genes: (E_fasciculatus_M_contig32_10732_1) or (E_fasciculatus_M_contig102_860_1)

105. 3.4.21.92-RXN
   H2O + a protein -> 2 H+ + 2 a peptide  (cytosol)
   Genes: (E_fasciculatus_M_contig8_17570_1) or (E_fasciculatus_M_contig19_5841_1) or (E_fasciculatus_M_contig1_97_1 and E_fasciculatus_M_contig1_96_1 and E_fasciculatus_M_contig19_5841_1)

106. 3.4.21.92-RXN
   H2O + a protein -> 2 a peptide + 2 H+  (cytosol)
   Genes: (E_fasciculatus_M_contig88_18253_1 and E_fasciculatus_M_contig88_18254_1) or (E_fasciculatus_M_contig88_18254_1) or (E_fasciculatus_M_contig88_18253_1)

107. 3.4.21.92-RXN
   H2O + a protein -> 2 a peptide + 2 H+  (cytosol)
   Genes: (E_fasciculatus_M_contig3_9963_1 and E_fasciculatus_M_contig118_1900_1) or (E_fasciculatus_M_contig20_6557_1) or (E_fasciculatus_M_contig48_13741_1) or (E_fasciculatus_M_contig176_5238_1) or (E_fasciculatus_M_contig11_1350_1 and E_fasciculatus_M_contig98_19043_1) or (E_fasciculatus_M_contig137_3124_1) or (E_fasciculatus_M_contig16_4486_1) or (E_fasciculatus_M_contig113_1598_1) or (E_fasciculatus_M_contig56_14854_1) or (E_fasciculatus_M_contig151_4038_1) or (E_fasciculatus_M_contig5_14052_1) or (E_fasciculatus_M_contig76_17285_1) or (E_fasciculatus_M_contig47_13632_1) or (E_fasciculatus_M_contig79_17490_1 and E_fasciculatus_M_contig88_18263_1) or (E_fasciculatus_M_contig81_17889_1) or (E_fasciculatus_M_contig104_970_1) or (E_fasciculatus_M_contig229_7639_1 and E_fasciculatus_M_contig12_2075_1) or (E_fasciculatus_M_contig88_18263_1) or (E_fasciculatus_M_contig229_7639_1) or (E_fasciculatus_M_contig332_10999_1) or (E_fasciculatus_M_contig11_1350_1) or (E_fasciculatus_M_contig402_12576_1) or (E_fasciculatus_M_contig98_19043_1) or (E_fasciculatus_M_contig79_17490_1) or (E_fasciculatus_M_contig118_1900_1) or (E_fasciculatus_M_contig12_2075_1) or (E_fasciculatus_M_contig39_11974_1) or (E_fasciculatus_M_contig3_9963_1) or (E_fasciculatus_M_contig29_9621_1) or (E_fasciculatus_M_contig325_10797_1) or (E_fasciculatus_M_contig100_740_1) or (E_fasciculatus_M_contig58_15046_1) or (E_fasciculatus_M_contig93_18801_1) or (E_fasciculatus_M_contig187_5668_1) or (E_fasciculatus_M_contig4_12296_1 and E_fasciculatus_M_contig4_12297_1) or (E_fasciculatus_M_contig1_119_1) or (E_fasciculatus_M_contig152_4078_1) or (E_fasciculatus_M_contig413_12780_1) or (E_fasciculatus_M_contig3_9964_1)

108. 3.6.4.7-RXN
   a protein [cytosol] + ATP [cytosol] + H2O [cytosol] -> a protein [extracellular] + ADP [cytosol] + phosphate [cytosol] + H+ [cytosol]
   Genes: E_fasciculatus_M_contig117_1844_1

109. proteasome-activating
   ATP + H2O + a protein -> ADP + phosphate + H+ + an unfolded protein  (cytosol)
   Genes: (E_fasciculatus_M_contig22_7294_1) or (E_fasciculatus_M_contig106_1081_1) or (E_fasciculatus_M_contig37_11595_1) or (E_fasciculatus_M_contig413_12780_1) or (E_fasciculatus_M_contig138_3146_1) or (E_fasciculatus_M_contig40_12527_1) or (E_fasciculatus_M_contig22_7293_1)

110. ATP phosphohydrolase (protein-secreting)
   an unfolded protein + ATP + H2O -> a protein + ADP + phosphate + H+  (cytosol)
   Genes: (E_fasciculatus_M_contig2_6374_1 and E_fasciculatus_M_contig2_6381_1 and E_fasciculatus_M_contig2_6322_1) or (E_fasciculatus_M_contig203_6758_1) or (E_fasciculatus_M_contig32_10663_1) or (E_fasciculatus_M_contig10_651_1) or (E_fasciculatus_M_contig197_6186_1) or (E_fasciculatus_M_contig52_14410_1) or (E_fasciculatus_M_contig3_10016_1) or (E_fasciculatus_M_contig343_11179_1) or (E_fasciculatus_M_contig188_5744_1) or (E_fasciculatus_M_contig70_16757_1) or (E_fasciculatus_M_contig32_10663_1 and E_fasciculatus_M_contig203_6741_1) or (E_fasciculatus_M_contig190_5993_1 and E_fasciculatus_M_contig190_5987_1) or (E_fasciculatus_M_contig31_10424_1) or (E_fasciculatus_M_contig4_12216_1 and E_fasciculatus_M_contig13_2666_1)

111. L-arginyl-tRNA:protein arginyltransferase
   an L-arginyl-[tRNAArg] + a protein -> a tRNAArg + an N-terminal arginyl-[protein]  (cytosol)
   Genes: E_fasciculatus_M_contig152_4085_1

112. ATP-dependent HslV-HslU proteinase
   a protein + ATP + H2O -> 2 a peptide + ADP + phosphate  (cytosol)
   Genes: E_fasciculatus_M_contig28_9269_1

113. 3.4.21.92-RXN
   H2O + a protein -> 2 a peptide + 2 H+  (cytosol)
   Genes: E_fasciculatus_M_contig150_4012_1

114. RXN-20761
   a protein [cytosol] + H2O [cytosol] + ATP [cytosol] -> a protein [extracellular] + phosphate [cytosol] + ADP [cytosol] + H+ [cytosol]
   Genes: (E_fasciculatus_M_contig9_18425_1) or (E_fasciculatus_M_contig148_3730_1) or (E_fasciculatus_M_contig120_2178_1) or (E_fasciculatus_M_contig453_13378_1)

115. RXN0-3221
   a protein + H2O -> 2 a peptide + 2 H+  (cytosol)
   Genes: (E_fasciculatus_M_contig23_7763_1) or (E_fasciculatus_M_contig31_10429_1) or (E_fasciculatus_M_contig88_18259_1) or (E_fasciculatus_M_contig203_6776_1 and E_fasciculatus_M_contig756_17217_1 and E_fasciculatus_M_contig203_6746_1) or (E_fasciculatus_M_contig413_12782_1) or (E_fasciculatus_M_contig165_4746_1)

116. 3.4.11.2-RXN
   a protein + H2O -> 2 a peptide + 2 H+  (cytosol)
   Genes: E_fasciculatus_M_contig60_15523_1

117. acyl-[acyl-carrier-protein] synthetase  (n-C16:0)
   palmitate + a soluble [acyl-carrier protein] + ATP -> a palmitoyl-[acp] + AMP + diphosphate  (cytosol)
   Genes: E_fasciculatus_M_contig13_2662_1

118. crossover junction endodeoxyribonuclease
   DNA combined with exogenous DNA to form a recombinational junction + H2O -> resolution of recombinational junction formation of two intact strands  (cytosol)
   Genes: (E_fasciculatus_M_contig48_13775_1) or (E_fasciculatus_M_contig85_18094_1 and E_fasciculatus_M_contig85_18093_1) or (E_fasciculatus_M_contig117_1845_1) or (E_fasciculatus_M_contig85_18093_1) or (E_fasciculatus_M_contig296_9737_1) or (E_fasciculatus_M_contig42_12834_1) or (E_fasciculatus_M_contig19_5886_1) or (E_fasciculatus_M_contig151_4047_1)

119. 3 tRNase
   a tRNA precursor + H2O -> mature tRNA + a single-stranded oligoribonucleotide  (cytosol)
   Genes: (E_fasciculatus_M_contig69_16428_1) or (E_fasciculatus_M_contig19_5861_1) or (E_fasciculatus_M_contig87_18197_1 and E_fasciculatus_M_contig87_18196_1) or (E_fasciculatus_M_contig150_3992_1) or (E_fasciculatus_M_contig75_17200_1) or (E_fasciculatus_M_contig87_18197_1) or (E_fasciculatus_M_contig92_18699_1) or (E_fasciculatus_M_contig75_17199_1)

120. ribonuclease E
   RNase E degradation substrate mRNA + H2O -> an mRNA fragment  (cytosol)
   Genes: (E_fasciculatus_M_contig60_15503_1) or (E_fasciculatus_M_contig3_10069_1)

121. RNase III
   RNase III mRNA processing substrate + 2 H2O -> RNase III processing product mRNA + 2 an mRNA fragment  (cytosol)
   Genes: (E_fasciculatus_M_contig182_5504_1) or (E_fasciculatus_M_contig15_3936_1 and E_fasciculatus_M_contig15_3934_1) or (E_fasciculatus_M_contig15_3936_1) or (E_fasciculatus_M_contig15_3934_1) or (E_fasciculatus_M_contig104_985_1) or (E_fasciculatus_M_contig13_2718_1) or (E_fasciculatus_M_contig12_2044_1 and E_fasciculatus_M_contig12_2049_1)

122. RNA-DNA hybrid ribonuclease
   a RNA-DNA hybrid + H2O -> DNA + a nucleoside 5'-monophosphate  (cytosol)
   Genes: (E_fasciculatus_M_contig2_6324_1) or (E_fasciculatus_M_contig104_973_1) or (E_fasciculatus_M_contig474_13675_1) or (E_fasciculatus_M_contig3_10108_1) or (E_fasciculatus_M_contig460_13506_1) or (E_fasciculatus_M_contig1_32_1) or (E_fasciculatus_M_contig53_14524_1) or (E_fasciculatus_M_contig26_8624_1) or (E_fasciculatus_M_contig67_16267_1) or (E_fasciculatus_M_contig94_18813_1) or (E_fasciculatus_M_contig37_11618_1) or (E_fasciculatus_M_contig85_18099_1) or (E_fasciculatus_M_contig6_15424_1)

123. 5-(Methylthio)-2,3-dioxopentyl-phosphate phosphohydrolase
   5-(methylsulfanyl)-2,3-dioxopentyl 1-phosphate + H2O -> H+ + 1,2-dihydroxy-5-(methylsulfanyl)pent-1-en-3-one + phosphate  (cytosol)
   Genes: (E_fasciculatus_M_contig27_8962_1 and E_fasciculatus_M_contig27_8963_1) or (E_fasciculatus_M_contig27_8962_1) or (E_fasciculatus_M_contig27_8963_1)

124. Staphylococcus aureus nuclease
   a generic polynucleotide substrate + H2O -> a 3' phosphooligonucleotide RNA + a nucleoside 3'-monophosphate  (cytosol)
   Genes: (E_fasciculatus_M_contig13_2783_1 and E_fasciculatus_M_contig13_2769_1 and E_fasciculatus_M_contig13_2782_1) or (E_fasciculatus_M_contig221_7471_1) or (E_fasciculatus_M_contig332_10983_1)

125. 1-phosphatidyl-1D-myo-inositol 1,2-diacyl-sn-glycerol-lyase (1D-myo-inositol-1,2-cyclic-phosphate-forming)
   a 1-phosphatidyl-1D-myo-inositol -> a 1,2-diacyl-sn-glycerol + D-myo-inositol 1,2-cyclic phosphate  (cytosol)
   Genes: (E_fasciculatus_M_contig8_17512_1) or (E_fasciculatus_M_contig14_3338_1)

126. 3',5'-cyclic-nucleotide phosphodiesterase
   a nucleoside cyclic 3',5'-monophosphate + H2O -> a nucleoside 5'-monophosphate + H+  (cytosol)
   Genes: (E_fasciculatus_M_contig133_2913_1) or (E_fasciculatus_M_contig183_5565_1) or (E_fasciculatus_M_contig211_7106_1) or (E_fasciculatus_M_contig32_10694_1) or (E_fasciculatus_M_contig40_12491_1 and E_fasciculatus_M_contig67_16239_1) or (E_fasciculatus_M_contig28_9256_1) or (E_fasciculatus_M_contig40_12491_1) or (E_fasciculatus_M_contig67_16239_1) or (E_fasciculatus_M_contig3_9999_1) or (E_fasciculatus_M_contig138_3143_1) or (E_fasciculatus_M_contig35_11233_1) or (E_fasciculatus_M_contig11_1305_1)

127. 1-alkyl-sn-glycero-3-phosphoethanolamine ethanolaminehydrolase
   a 1-alkyl-2-lyso-sn-glycero-3-phosphoethanolamine + H2O -> ethanolamine + a 1-alkyl-sn-glycerol 3-phosphate + H+  (cytosol)
   Genes: E_fasciculatus_M_contig156_4272_1

128. N-acetyl-D-galactosamine-4-sulfate 4-sulfohydrolase
   H2O + a [chondroitin-sulfate] containing 4-O-sulfo-N-acetylgalactosamine -> a [chondroitin] containing N-acetyl-galactosamine + sulfate + H+  (cytosol)
   Genes: (E_fasciculatus_M_contig87_18217_1) or (E_fasciculatus_M_contig97_19023_1) or (E_fasciculatus_M_contig8_17558_1) or (E_fasciculatus_M_contig151_4061_1 and E_fasciculatus_M_contig1_278_1) or (E_fasciculatus_M_contig3_9968_1) or (E_fasciculatus_M_contig97_19008_1 and E_fasciculatus_M_contig97_19023_1 and E_fasciculatus_M_contig1_278_1 and E_fasciculatus_M_contig8_17558_1 and E_fasciculatus_M_contig151_4061_1) or (E_fasciculatus_M_contig195_6115_1 and E_fasciculatus_M_contig195_6116_1)

129. 2-acetamido-2-deoxy-D-glucose 6-sulfate sulfatase
   [heparan sulfate]-α-N-acetyl-D-glucosamine 6-O-sulfate + H2O -> sulfate + H+ + a [heparan sulfate]-N-acetyl-α-D-glucosamine  (cytosol)
   Genes: E_fasciculatus_M_contig145_3625_1

130. 1,6-alpha-D-mannan mannanohydrolase
   an unbranched α-(1,6)-D-mannan + H2O -> 2 a 1,6-α-D-mannosyloligosaccharide  (cytosol)
   Genes: (E_fasciculatus_M_contig69_16428_1) or (E_fasciculatus_M_contig14_3342_1)

131. beta-galactosidase
   a β-D-galactoside + H2O -> a non galactosylated galactose acceptor + Galactose  (cytosol)
   Genes: (E_fasciculatus_M_contig39_11951_1) or (E_fasciculatus_M_contig193_6066_1) or (E_fasciculatus_M_contig1_77_1) or (E_fasciculatus_M_contig193_6067_1) or (E_fasciculatus_M_contig119_1957_1) or (E_fasciculatus_M_contig1_162_1) or (E_fasciculatus_M_contig29_9594_1) or (E_fasciculatus_M_contig101_772_1)

132. D-Galactose:oxygen 6-oxidoreductase
   Galactose + dioxygen -> D-galacto-hexodialdose + hydrogen peroxide  (cytosol)
   Genes: (E_fasciculatus_M_contig354_11343_1) or (E_fasciculatus_M_contig442_13241_1 and E_fasciculatus_M_contig19_5777_1) or (E_fasciculatus_M_contig227_7587_1) or (E_fasciculatus_M_contig123_2274_1) or (E_fasciculatus_M_contig8_17546_1) or (E_fasciculatus_M_contig224_7524_1 and E_fasciculatus_M_contig637_15886_1 and E_fasciculatus_M_contig633_15876_1 and E_fasciculatus_M_contig109_1210_1 and E_fasciculatus_M_contig160_4562_1 and E_fasciculatus_M_contig259_8607_1 and E_fasciculatus_M_contig10_705_1 and E_fasciculatus_M_contig224_7525_1 and E_fasciculatus_M_contig224_7523_1) or (E_fasciculatus_M_contig84_18027_1 and E_fasciculatus_M_contig227_7588_1 and E_fasciculatus_M_contig8_17546_1 and E_fasciculatus_M_contig227_7591_1 and E_fasciculatus_M_contig227_7587_1) or (E_fasciculatus_M_contig227_7590_1) or (E_fasciculatus_M_contig19_5869_1) or (E_fasciculatus_M_contig391_12088_1 and E_fasciculatus_M_contig12_2022_1 and E_fasciculatus_M_contig128_2500_1 and E_fasciculatus_M_contig128_2499_1 and E_fasciculatus_M_contig128_2493_1) or (E_fasciculatus_M_contig44_13126_1) or (E_fasciculatus_M_contig87_18201_1) or (E_fasciculatus_M_contig84_18027_1) or (E_fasciculatus_M_contig20_6637_1) or (E_fasciculatus_M_contig44_13183_1) or (E_fasciculatus_M_contig48_13706_1 and E_fasciculatus_M_contig521_14430_1 and E_fasciculatus_M_contig52_14358_1) or (E_fasciculatus_M_contig409_12627_1) or (E_fasciculatus_M_contig191_6002_1)

133. RXN-14409
   aldehydo-D-galactose <-> Galactose  (cytosol)

134. beta-D-mannosidase
   a β-D-mannoside + H2O -> β-D-mannopyranose + a non glycosylated sugar acceptor  (cytosol)
   Genes: (E_fasciculatus_M_contig208_6882_1) or (E_fasciculatus_M_contig107_1149_1 and E_fasciculatus_M_contig107_1148_1) or (E_fasciculatus_M_contig107_1149_1) or (E_fasciculatus_M_contig107_1148_1) or (E_fasciculatus_M_contig6_15466_1)

135. 3.2.1.35-RXN
   hyaluronan + H2O -> hyaluronate  (cytosol)
   Genes: E_fasciculatus_M_contig408_12616_1

136. alpha-galactosidase
   a globotriosylceramide + H2O -> a lactosylceramide + Galactose  (cytosol)
   Genes: (E_fasciculatus_M_contig398_12133_1) or (E_fasciculatus_M_contig8_17700_1) or (E_fasciculatus_M_contig398_12133_1 and E_fasciculatus_M_contig8_17700_1)

137. 1,3-(1,3,1,4)-beta-D-glucan 3(4)-glucanohydrolase
   a β-D-glucan with a C3-substituted glucose + H2O -> 2 a β-D glucan  (cytosol)
   Genes: (E_fasciculatus_M_contig41_12730_1) or (E_fasciculatus_M_contig10_706_1) or (E_fasciculatus_M_contig213_7152_1 and E_fasciculatus_M_contig178_5261_1) or (E_fasciculatus_M_contig15_3888_1) or (E_fasciculatus_M_contig28_9327_1) or (E_fasciculatus_M_contig82_17949_1) or (E_fasciculatus_M_contig510_14320_1) or (E_fasciculatus_M_contig8_17744_1 and E_fasciculatus_M_contig268_8928_1 and E_fasciculatus_M_contig223_7507_1 and E_fasciculatus_M_contig117_1865_1 and E_fasciculatus_M_contig13_2597_1) or (E_fasciculatus_M_contig213_7152_1 and E_fasciculatus_M_contig178_5261_1 and E_fasciculatus_M_contig510_14320_1 and E_fasciculatus_M_contig41_12730_1 and E_fasciculatus_M_contig82_17949_1 and E_fasciculatus_M_contig15_3888_1)

138. N,N'-diacetylchitobiosyl beta-N-acetylglucosaminidase
   a glycopeptide-D-mannosyl-N4-(N-acetyl-D-glucosaminyl)2-asparagine + H2O -> N-acetyl-D-glucosamine-asparagine + a glycopeptide-D-mannosyl-N4-N-acetyl-D-glucosamine  (cytosol)
   Genes: E_fasciculatus_M_contig390_12077_1

139. 3-methyladenine DNA glycosylase II
   an alkylated DNA + H2O -> a DNA containing an apurinic/apyrimidinic site + an alkylated nucleobase  (cytosol)
   Genes: (E_fasciculatus_M_contig13_2783_1 and E_fasciculatus_M_contig13_2769_1 and E_fasciculatus_M_contig13_2782_1) or (E_fasciculatus_M_contig5_14010_1)

140. AP endonuclease class I
   a DNA containing an apurinic/apyrimidinic site -> a DNA with 3'-terminal unsaturated sugar + a 5'-phospho-[DNA] + H+  (cytosol)
   Genes: (E_fasciculatus_M_contig4_12241_1) or (E_fasciculatus_M_contig56_14793_1) or (E_fasciculatus_M_contig40_12522_1) or (E_fasciculatus_M_contig98_19043_1) or (E_fasciculatus_M_contig3_9954_1) or (E_fasciculatus_M_contig26_8624_1) or (E_fasciculatus_M_contig13_2775_1) or (E_fasciculatus_M_contig119_1934_1) or (E_fasciculatus_M_contig11_1350_1) or (E_fasciculatus_M_contig42_12872_1 and E_fasciculatus_M_contig42_12835_1) or (E_fasciculatus_M_contig152_4116_1) or (E_fasciculatus_M_contig18_5380_1) or (E_fasciculatus_M_contig198_6204_1) or (E_fasciculatus_M_contig42_12880_1) or (E_fasciculatus_M_contig42_12872_1) or (E_fasciculatus_M_contig49_13899_1) or (E_fasciculatus_M_contig36_11507_1) or (E_fasciculatus_M_contig141_3456_1) or (E_fasciculatus_M_contig6_15453_1 and E_fasciculatus_M_contig6_15451_1 and E_fasciculatus_M_contig6_15452_1) or (E_fasciculatus_M_contig11_1350_1 and E_fasciculatus_M_contig98_19043_1) or (E_fasciculatus_M_contig42_12835_1) or (E_fasciculatus_M_contig6_15424_1)

141. DNA joinase
   ATP + a [DNA]-3'-hydroxyl + a 5'-phospho-[DNA] -> a deoxyribonucleic acid + AMP + diphosphate  (cytosol)
   Genes: (E_fasciculatus_M_contig92_18690_1) or (E_fasciculatus_M_contig39_11977_1) or (E_fasciculatus_M_contig93_18801_1) or (E_fasciculatus_M_contig2_6389_1) or (E_fasciculatus_M_contig29_9591_1) or (E_fasciculatus_M_contig79_17437_1) or (E_fasciculatus_M_contig178_5282_1) or (E_fasciculatus_M_contig266_8888_1) or (E_fasciculatus_M_contig29_9621_1) or (E_fasciculatus_M_contig118_1897_1) or (E_fasciculatus_M_contig10_590_1)

142. 3.1.11.1-RXN
   a deoxyribonucleic acid + H2O -> a deoxyribonucleic acid + a 2'-deoxyribonucleoside 5'-monophosphate  (cytosol)
   Genes: (E_fasciculatus_M_contig10_671_1) or (E_fasciculatus_M_contig60_15507_1) or (E_fasciculatus_M_contig384_11897_1) or (E_fasciculatus_M_contig299_9793_1) or (E_fasciculatus_M_contig3_10072_1) or (E_fasciculatus_M_contig261_8796_1 and E_fasciculatus_M_contig40_12469_1) or (E_fasciculatus_M_contig72_16935_1) or (E_fasciculatus_M_contig53_14537_1) or (E_fasciculatus_M_contig10_568_1) or (E_fasciculatus_M_contig6_15388_1 and E_fasciculatus_M_contig315_10581_1 and E_fasciculatus_M_contig162_4651_1)

143. DNA-DIRECTED-DNA-POLYMERASE-RXN
   a 2'-deoxyribonucleoside 5'-triphosphate + a deoxyribonucleic acid -> diphosphate + a deoxyribonucleic acid  (cytosol)
   Genes: (E_fasciculatus_M_contig340_11154_1) or (E_fasciculatus_M_contig104_976_1) or (E_fasciculatus_M_contig123_2292_1) or (E_fasciculatus_M_contig11_1392_1) or (E_fasciculatus_M_contig53_14526_1) or (E_fasciculatus_M_contig365_11558_1) or (E_fasciculatus_M_contig32_10681_1) or (E_fasciculatus_M_contig118_1881_1) or (E_fasciculatus_M_contig4_12259_1) or (E_fasciculatus_M_contig453_13387_1) or (E_fasciculatus_M_contig10_646_1) or (E_fasciculatus_M_contig342_11165_1) or (E_fasciculatus_M_contig242_8115_1) or (E_fasciculatus_M_contig101_798_1) or (E_fasciculatus_M_contig1_390_1) or (E_fasciculatus_M_contig214_7186_1) or (E_fasciculatus_M_contig3_10020_1) or (E_fasciculatus_M_contig43_13015_1) or (E_fasciculatus_M_contig15_3822_1) or (E_fasciculatus_M_contig286_9435_1) or (E_fasciculatus_M_contig67_16267_1) or (E_fasciculatus_M_contig7_16599_1) or (E_fasciculatus_M_contig9_18376_1) or (E_fasciculatus_M_contig41_12708_1) or (E_fasciculatus_M_contig14_3301_1) or (E_fasciculatus_M_contig5_14035_1) or (E_fasciculatus_M_contig113_1628_1) or (E_fasciculatus_M_contig190_5965_1) or (E_fasciculatus_M_contig152_4091_1) or (E_fasciculatus_M_contig53_14530_1) or (E_fasciculatus_M_contig22_7386_1) or (E_fasciculatus_M_contig66_16157_1) or (E_fasciculatus_M_contig37_11641_1) or (E_fasciculatus_M_contig262_8807_1) or (E_fasciculatus_M_contig50_14188_1) or (E_fasciculatus_M_contig137_3072_1) or (E_fasciculatus_M_contig140_3399_1) or (E_fasciculatus_M_contig178_5282_1) or (E_fasciculatus_M_contig11_1369_1) or (E_fasciculatus_M_contig1_115_1) or (E_fasciculatus_M_contig225_7540_1) or (E_fasciculatus_M_contig15_3822_1 and E_fasciculatus_M_contig15_3821_1) or (E_fasciculatus_M_contig134_2953_1) or (E_fasciculatus_M_contig59_15176_1) or (E_fasciculatus_M_contig225_7540_1 and E_fasciculatus_M_contig365_11558_1) or (E_fasciculatus_M_contig66_16158_1) or (E_fasciculatus_M_contig10_669_1) or (E_fasciculatus_M_contig66_16157_1 and E_fasciculatus_M_contig66_16158_1) or (E_fasciculatus_M_contig30_10248_1 and E_fasciculatus_M_contig194_6088_1 and E_fasciculatus_M_contig30_10249_1) or (E_fasciculatus_M_contig199_6233_1) or (E_fasciculatus_M_contig1_435_1) or (E_fasciculatus_M_contig474_13675_1) or (E_fasciculatus_M_contig259_8597_1) or (E_fasciculatus_M_contig123_2291_1) or (E_fasciculatus_M_contig260_8789_1) or (E_fasciculatus_M_contig15_3821_1) or (E_fasciculatus_M_contig82_17923_1 and E_fasciculatus_M_contig118_1881_1) or (E_fasciculatus_M_contig2_6410_1) or (E_fasciculatus_M_contig123_2291_1 and E_fasciculatus_M_contig123_2292_1) or (E_fasciculatus_M_contig30_10129_1) or (E_fasciculatus_M_contig194_6088_1) or (E_fasciculatus_M_contig7_16495_1)

144. DNA-NUCLEOTIDYLEXOTRANSFERASE-RXN
   a 2'-deoxyribonucleoside 5'-triphosphate + a deoxyribonucleic acid <-> diphosphate + a deoxyribonucleic acid  (cytosol)
   Genes: E_fasciculatus_M_contig5_14035_1

145. RNA-DIRECTED-DNA-POLYMERASE-RXN
   a 2'-deoxyribonucleoside 5'-triphosphate + a deoxyribonucleic acid -> diphosphate + a deoxyribonucleic acid  (cytosol)
   Genes: (E_fasciculatus_M_contig281_9363_1) or (E_fasciculatus_M_contig118_1927_1) or (E_fasciculatus_M_contig281_9362_1) or (E_fasciculatus_M_contig473_13654_1 and E_fasciculatus_M_contig473_13666_1 and E_fasciculatus_M_contig473_13656_1 and E_fasciculatus_M_contig473_13655_1) or (E_fasciculatus_M_contig281_9365_1) or (E_fasciculatus_M_contig473_13654_1 and E_fasciculatus_M_contig473_13666_1) or (E_fasciculatus_M_contig281_9363_1 and E_fasciculatus_M_contig281_9365_1) or (E_fasciculatus_M_contig699_16486_1) or (E_fasciculatus_M_contig14_3283_1) or (E_fasciculatus_M_contig7_16731_1) or (E_fasciculatus_M_contig232_7818_1)

146. RXN-20927
   a 2'-deoxyribonucleoside 5'-triphosphate + a deoxyribonucleic acid -> a deoxyribonucleic acid + 2 phosphate  (cytosol)
   Genes: (E_fasciculatus_M_contig190_5965_1) or (E_fasciculatus_M_contig43_13015_1) or (E_fasciculatus_M_contig453_13387_1) or (E_fasciculatus_M_contig11_1369_1) or (E_fasciculatus_M_contig50_14188_1) or (E_fasciculatus_M_contig22_7386_1) or (E_fasciculatus_M_contig118_1881_1) or (E_fasciculatus_M_contig242_8115_1) or (E_fasciculatus_M_contig101_798_1) or (E_fasciculatus_M_contig342_11165_1) or (E_fasciculatus_M_contig66_16157_1) or (E_fasciculatus_M_contig113_1628_1) or (E_fasciculatus_M_contig53_14530_1) or (E_fasciculatus_M_contig41_12708_1) or (E_fasciculatus_M_contig11_1392_1) or (E_fasciculatus_M_contig15_3821_1) or (E_fasciculatus_M_contig1_390_1) or (E_fasciculatus_M_contig67_16267_1) or (E_fasciculatus_M_contig15_3822_1) or (E_fasciculatus_M_contig137_3072_1) or (E_fasciculatus_M_contig1_115_1) or (E_fasciculatus_M_contig340_11154_1) or (E_fasciculatus_M_contig53_14526_1) or (E_fasciculatus_M_contig10_646_1) or (E_fasciculatus_M_contig4_12259_1) or (E_fasciculatus_M_contig5_14035_1) or (E_fasciculatus_M_contig14_3301_1) or (E_fasciculatus_M_contig134_2953_1) or (E_fasciculatus_M_contig3_10020_1) or (E_fasciculatus_M_contig32_10681_1) or (E_fasciculatus_M_contig140_3399_1) or (E_fasciculatus_M_contig104_976_1) or (E_fasciculatus_M_contig214_7186_1) or (E_fasciculatus_M_contig7_16599_1) or (E_fasciculatus_M_contig37_11641_1) or (E_fasciculatus_M_contig262_8807_1) or (E_fasciculatus_M_contig123_2292_1) or (E_fasciculatus_M_contig286_9435_1) or (E_fasciculatus_M_contig365_11558_1) or (E_fasciculatus_M_contig9_18376_1) or (E_fasciculatus_M_contig178_5282_1) or (E_fasciculatus_M_contig152_4091_1) or (E_fasciculatus_M_contig260_8789_1) or (E_fasciculatus_M_contig10_669_1) or (E_fasciculatus_M_contig30_10129_1) or (E_fasciculatus_M_contig15_3822_1 and E_fasciculatus_M_contig15_3821_1) or (E_fasciculatus_M_contig1_435_1) or (E_fasciculatus_M_contig82_17923_1 and E_fasciculatus_M_contig118_1881_1) or (E_fasciculatus_M_contig2_6410_1) or (E_fasciculatus_M_contig225_7540_1 and E_fasciculatus_M_contig365_11558_1) or (E_fasciculatus_M_contig259_8597_1) or (E_fasciculatus_M_contig225_7540_1) or (E_fasciculatus_M_contig194_6088_1) or (E_fasciculatus_M_contig7_16495_1) or (E_fasciculatus_M_contig66_16157_1 and E_fasciculatus_M_contig66_16158_1) or (E_fasciculatus_M_contig66_16158_1) or (E_fasciculatus_M_contig474_13675_1) or (E_fasciculatus_M_contig30_10248_1 and E_fasciculatus_M_contig194_6088_1 and E_fasciculatus_M_contig30_10249_1) or (E_fasciculatus_M_contig199_6233_1) or (E_fasciculatus_M_contig123_2291_1) or (E_fasciculatus_M_contig123_2291_1 and E_fasciculatus_M_contig123_2292_1)

147. RXN0-4961
   a deoxyribonucleic acid + H2O -> a 2'-deoxyribonucleoside 5'-monophosphate  (cytosol)
   Genes: (E_fasciculatus_M_contig4_12259_1) or (E_fasciculatus_M_contig178_5282_1) or (E_fasciculatus_M_contig152_4091_1) or (E_fasciculatus_M_contig3_10020_1) or (E_fasciculatus_M_contig137_3072_1) or (E_fasciculatus_M_contig190_5965_1) or (E_fasciculatus_M_contig41_12708_1) or (E_fasciculatus_M_contig11_1369_1) or (E_fasciculatus_M_contig134_2953_1) or (E_fasciculatus_M_contig66_16157_1 and E_fasciculatus_M_contig66_16158_1)

148. DNA joinase
   a 5'-phospho-[DNA] + a [DNA]-3'-hydroxyl + NAD+ -> a deoxyribonucleic acid + AMP + β-nicotinamide D-ribonucleotide + H+  (cytosol)
   Genes: (E_fasciculatus_M_contig266_8888_1) or (E_fasciculatus_M_contig93_18801_1) or (E_fasciculatus_M_contig428_12964_1) or (E_fasciculatus_M_contig79_17437_1) or (E_fasciculatus_M_contig92_18690_1) or (E_fasciculatus_M_contig118_1897_1) or (E_fasciculatus_M_contig29_9621_1) or (E_fasciculatus_M_contig77_17306_1)

149. RXN-15712
   a [DNA]-3'-hydroxyl + a 5'-phospho-[DNA] + ADP -> a deoxyribonucleic acid + AMP + phosphate  (cytosol)
   Genes: (E_fasciculatus_M_contig93_18801_1) or (E_fasciculatus_M_contig266_8888_1) or (E_fasciculatus_M_contig79_17437_1) or (E_fasciculatus_M_contig118_1897_1) or (E_fasciculatus_M_contig29_9621_1)

150. RXN-15713
   a [DNA]-3'-hydroxyl + a 5'-phospho-[DNA] + GTP -> a deoxyribonucleic acid + GMP + diphosphate  (cytosol)
   Genes: (E_fasciculatus_M_contig266_8888_1) or (E_fasciculatus_M_contig79_17437_1) or (E_fasciculatus_M_contig93_18801_1) or (E_fasciculatus_M_contig118_1897_1) or (E_fasciculatus_M_contig29_9621_1)

151. oxidized purine nucleobase lesion DNA N-glycosylase
   a ring-opened 7-methylguanine in DNA + H2O -> 2,6-diamino-4-hydroxy-5-(N-methyl)formamidopyrimidine + a 5'-phospho-[DNA] + a [DNA]-nucleotide-3'-phosphate + 4-oxo-2-pentenal + 2 H+  (cytosol)
   Genes: (E_fasciculatus_M_contig152_4116_1) or (E_fasciculatus_M_contig40_12522_1) or (E_fasciculatus_M_contig10_678_1) or (E_fasciculatus_M_contig4_12241_1)

152. cis-stilbene-oxide hydrolase
   cis-stilbene oxide + H2O -> (1R,2R)-1,2-diphenylethane-1,2-diol  (cytosol)
   Genes: (E_fasciculatus_M_contig1_361_1) or (E_fasciculatus_M_contig1_360_1) or (E_fasciculatus_M_contig88_18258_1) or (E_fasciculatus_M_contig1_358_1) or (E_fasciculatus_M_contig20_6621_1)

153. 3.4.11.1-RXN
   a peptide with an N-terminal Xaa-L-proline + H2O -> a proteinogenic amino acid + a peptide with an N-terminal L-proline + H+  (cytosol)
   Genes: (E_fasciculatus_M_contig13_2677_1) or (E_fasciculatus_M_contig17_5014_1) or (E_fasciculatus_M_contig217_7234_1) or (E_fasciculatus_M_contig1_463_1) or (E_fasciculatus_M_contig9_18405_1) or (E_fasciculatus_M_contig125_2373_1) or (E_fasciculatus_M_contig302_10284_1 and E_fasciculatus_M_contig25_8356_1) or (E_fasciculatus_M_contig38_11794_1)

154. L-ornithine 5-aminotransferase
   L-ornithine + a 2-oxo carboxylate <-> a proteinogenic amino acid + L-glutamate-5-semialdehyde  (cytosol)
   Genes: (E_fasciculatus_M_contig7_16526_1) or (E_fasciculatus_M_contig68_16308_1)

155. Pro-X aminopeptidase
   a peptide with an N-terminal L-proline + H2O -> L-proline + a peptide  (cytosol)
   Genes: (E_fasciculatus_M_contig9_18387_1) or (E_fasciculatus_M_contig9_18393_1) or (E_fasciculatus_M_contig20_6648_1) or (E_fasciculatus_M_contig9_18393_1 and E_fasciculatus_M_contig9_18392_1) or (E_fasciculatus_M_contig9_18392_1)

156. L-methionine aminopeptidase
   a peptide with an N-terminal L-methionine + H2O -> L-methionine + a peptide  (cytosol)
   Genes: (E_fasciculatus_M_contig32_10717_1) or (E_fasciculatus_M_contig55_14694_1 and E_fasciculatus_M_contig55_14691_1) or (E_fasciculatus_M_contig101_776_1) or (E_fasciculatus_M_contig111_1489_1 and E_fasciculatus_M_contig111_1488_1) or (E_fasciculatus_M_contig55_14694_1) or (E_fasciculatus_M_contig4_12256_1)

157. L-methionine S-oxide reductase (H2O2)
   L-methionine + hydrogen peroxide -> L-methionine S-oxide + H2O  (cytosol)

158. RXN0-6948
   L-methionine + acetyl-CoA -> N-acetyl-L-methionine + coenzyme A + H+  (cytosol)
   Genes: (E_fasciculatus_M_contig29_9627_1) or (E_fasciculatus_M_contig102_839_1) or (E_fasciculatus_M_contig96_18947_1) or (E_fasciculatus_M_contig7_16560_1) or (E_fasciculatus_M_contig73_16998_1)

159. RXN0-7187
   L-methionine + hydrogen peroxide -> L-methionine-(S)-S-oxide + H2O  (cytosol)

160. L-methionine:thioredoxin-disulfide S-oxidoreductase
   L-methionine-(S)-S-oxide + a reduced thioredoxin -> L-methionine + an oxidized thioredoxin + H2O  (cytosol)
   Genes: (E_fasciculatus_M_contig69_16477_1 and E_fasciculatus_M_contig51_14305_1 and E_fasciculatus_M_contig182_5521_1 and E_fasciculatus_M_contig14_3234_1) or (E_fasciculatus_M_contig182_5521_1) or (E_fasciculatus_M_contig69_16477_1) or (E_fasciculatus_M_contig14_3234_1) or (E_fasciculatus_M_contig252_8458_1)

161. RXN0-7188
   L-methionine + hydrogen peroxide -> L-methionine-(R)-S-oxide + H2O  (cytosol)

162. RXN-9944
   2 a reduced ferredoxin [iron-sulfur] cluster + an oxidized thioredoxin + 2 H+ -> 2 an oxidized ferredoxin [iron-sulfur] cluster + a reduced thioredoxin  (cytosol)
   Genes: predicted_E_crouaniorum_2c_M_contig167_3653_1_vs_E-fasciculatus_M_contig739

163. 1.11.1.15-RXN
   a reduced thioredoxin + an organic hydroperoxide -> an oxidized thioredoxin + H2O + an alcohol  (cytosol)
   Genes: (E_fasciculatus_M_contig7_16690_1) or (E_fasciculatus_M_contig41_12651_1) or (E_fasciculatus_M_contig523_14440_1) or (E_fasciculatus_M_contig33_10940_1) or (E_fasciculatus_M_contig199_6229_1) or (E_fasciculatus_M_contig86_18180_1) or (E_fasciculatus_M_contig23_7683_1) or (E_fasciculatus_M_contig47_13586_1) or (E_fasciculatus_M_contig185_5624_1) or (E_fasciculatus_M_contig47_13586_1 and E_fasciculatus_M_contig23_7683_1 and E_fasciculatus_M_contig523_14440_1) or (E_fasciculatus_M_contig191_6016_1) or (E_fasciculatus_M_contig47_13586_1 and E_fasciculatus_M_contig523_14440_1) or (E_fasciculatus_M_contig1_383_1) or (E_fasciculatus_M_contig72_16929_1) or (E_fasciculatus_M_contig23_7664_1) or (E_fasciculatus_M_contig137_3122_1)

164. 3'-phosphoadenylyl-sulfate:alcohol sulfotransferase
   3'-phosphoadenylyl-sulfate + an alcohol -> adenosine 3',5'-bisphosphate + an organosulfate + H+  (cytosol)
   Genes: E_fasciculatus_M_contig8_17743_1 and E_fasciculatus_M_contig57_14971_1 and E_fasciculatus_M_contig376_11722_1 and E_fasciculatus_M_contig4_12440_1 and E_fasciculatus_M_contig57_14968_1 and E_fasciculatus_M_contig327_10821_1 and E_fasciculatus_M_contig14_3258_1 and E_fasciculatus_M_contig14_3257_1

165. Adenosine 3',5'-bisphosphate 3'(2')-phosphohydrolase
   adenosine 3',5'-bisphosphate + H2O -> phosphate + AMP  (cytosol)
   Genes: (E_fasciculatus_M_contig53_14475_1) or (E_fasciculatus_M_contig5_14107_1 and E_fasciculatus_M_contig50_14192_1) or (E_fasciculatus_M_contig5_14107_1) or (E_fasciculatus_M_contig7_16570_1) or (E_fasciculatus_M_contig50_14192_1)

166. holo-[acyl-carrier-protein] synthase
   an apo-AsbD acyl-carrier protein + coenzyme A <-> adenosine 3',5'-bisphosphate + a holo-[AsbD acyl-carrier protein] + H+  (cytosol)
   Genes: (E_fasciculatus_M_contig14_3333_1) or (E_fasciculatus_M_contig19_5788_1)

167. holo-[acyl-carrier-protein] synthase
   an apo-[VibB aryl-carrier protein] + coenzyme A <-> a holo-[VibB aryl-carrier protein] + adenosine 3',5'-bisphosphate + H+  (cytosol)
   Genes: (E_fasciculatus_M_contig14_3333_1) or (E_fasciculatus_M_contig19_5788_1)

168. MsrB
   a protein-L-methionine-(R)-S-oxide + a reduced thioredoxin -> a [protein]-L-methionine + an oxidized thioredoxin + H2O  (cytosol)
   Genes: (E_fasciculatus_M_contig86_18160_1) or (E_fasciculatus_M_contig143_3530_1) or (E_fasciculatus_M_contig252_8458_1) or (E_fasciculatus_M_contig130_2820_1) or (E_fasciculatus_M_contig22_7322_1) or (E_fasciculatus_M_contig1_377_1) or (E_fasciculatus_M_contig4_12344_1) or (E_fasciculatus_M_contig8_17606_1) or (E_fasciculatus_M_contig130_2820_1 and E_fasciculatus_M_contig143_3530_1 and E_fasciculatus_M_contig22_7322_1 and E_fasciculatus_M_contig8_17606_1) or (E_fasciculatus_M_contig21_7028_1) or (E_fasciculatus_M_contig9_18433_1)

169. S-adenosyl-L-methionine:arsenite As-methyltransferase
   2 S-adenosyl-L-methionine + arsenic triglutathione + H2O + 2 a reduced thioredoxin -> dimethylarsinous acid + 2 S-adenosyl-L-homocysteine + 3 glutathione + 2 an oxidized thioredoxin + 2 H+  (cytosol)
   Genes: (E_fasciculatus_M_contig3_9814_1) or (E_fasciculatus_M_contig388_11928_1 and E_fasciculatus_M_contig3_9814_1) or (E_fasciculatus_M_contig2_6350_1)